MapMan bin: Protein homeostasis > ubiquitin-proteasome system > membrane-associated protein degradation > chloroplast-associated protein degradation (CHLORAD) > E3 ubiquitin protein ligase (SP1)
Species: Physcomitrium patens
Database: MapMan bin assignment (PLAZA 5.0)
Identifier: 19.2.4.3.1
Parent bin: Protein homeostasis > ubiquitin-proteasome system > membrane-associated protein degradation > chloroplast-associated protein degradation (CHLORAD)

Genes assigned to this bin (2):
- LOC112275279 (E3 ubiquitin-protein ligase SP1)
- LOC112295732 (E3 ubiquitin-protein ligase SP1)
